Pathway: Folate biosynthesis - Enterococcus montenegrensis
KEGG pathway ems00790
Organism: Enterococcus montenegrensis (Prokaryotes > Bacteria > Bacilli > Enterococcus)
The steps and any description are KEGG's general ones. This genome's genes are matched to them by orthology.
Only part of this genome's gene assignments is listed here.
Class: Metabolism > Metabolism of cofactors and vitamins

Molybdenum cofactor biosynthesis, GTP => molybdenum cofactor (module M00880, complete in this genome)
Step 1: GTP => (8S)-3',8-Cyclo-7,8-dihydroguanosine 5'-triphosphate. GTP + S-Adenosyl-L-methionine + Reduced acceptor <=> (8S)-3',8-Cyclo-7,8-dihydroguanosine 5'-triphosphate + 5'-Deoxyadenosine + L-Methionine + Acceptor (R09394, EC 4.1.99.22). Catalysed by GTP 3',8-cyclase: moaA (P3T75_03695).
Step 2: (8S)-3',8-Cyclo-7,8-dihydroguanosine 5'-triphosphate => Precursor Z. (8S)-3',8-Cyclo-7,8-dihydroguanosine 5'-triphosphate + H2O <=> Precursor Z + Diphosphate (R11372, EC 4.6.1.17). Catalysed by cyclic pyranopterin monophosphate synthase: moaC (P3T75_03670).
Step 3: Precursor Z => Molybdopterin. Precursor Z + 2 Thiocarboxy-[sulfur-carrier protein] <=> Molybdopterin + 2 Sulfur-carrier protein (R09395, EC 2.8.1.12). Catalysed by molybdopterin synthase catalytic subunit: P3T75_03685.
Step 4: Molybdopterin => Adenylated molybdopterin. ATP + Molybdopterin <=> Diphosphate + Adenylated molybdopterin (R09726, EC 2.7.7.75). Catalysed by molybdopterin adenylyltransferase: P3T75_03675.
Step 5: Adenylated molybdopterin => Molybdoenzyme molybdenum cofactor. Adenylated molybdopterin + Molybdate <=> Molybdoenzyme molybdenum cofactor + AMP + H2O (R09735, EC 2.10.1.1). Catalysed by molybdopterin molybdotransferase: P3T75_03660.

Further reactions
  Dihydropteroate => Dihydrofolate. ATP + Dihydropteroate + L-Glutamate <=> ADP + Orthophosphate + Dihydrofolate (R02237, EC 6.3.2.12, 6.3.2.17). Catalysed by dihydrofolate synthase / folylpolyglutamate synthase: P3T75_09910, P3T75_13150.
  Dihydrofolate <=> Tetrahydrofolate. Tetrahydrofolate + NAD+ <=> Dihydrofolate + NADH + H+ (R00936, EC 1.5.1.3). Catalysed by dihydrofolate reductase: P3T75_08280.
  Dihydrofolate <=> Tetrahydrofolate. Tetrahydrofolate + NADP+ <=> Dihydrofolate + NADPH + H+ (R00939, EC 1.5.1.3). Catalysed by dihydrofolate reductase: P3T75_08280.
  Dihydrofolate <=> Folate. Dihydrofolate + NAD+ <=> Folate + NADH + H+ (R02235, EC 1.5.1.3). Catalysed by dihydrofolate reductase: P3T75_08280.
  Folate => Tetrahydrofolate. Tetrahydrofolate + 2 NAD+ <=> Folate + 2 NADH + 2 H+ (R00937, EC 1.5.1.3). Catalysed by dihydrofolate reductase: P3T75_08280.
  Tetrahydrofolate <=> THF-L-glutamate. ATP + Tetrahydrofolate + L-Glutamate <=> ADP + Orthophosphate + THF-L-glutamate (R00942, EC 6.3.2.17). Catalysed by dihydrofolate synthase / folylpolyglutamate synthase: P3T75_09910, P3T75_13150.
  Folate => Tetrahydrofolate. Tetrahydrofolate + 2 NADP+ <=> Folate + 2 NADPH + 2 H+ (R00940, EC 1.5.1.3). Catalysed by dihydrofolate reductase: P3T75_08280.
  Dihydrofolate <=> Folate. Dihydrofolate + NADP+ <=> Folate + NADPH + H+ (R02236, EC 1.5.1.3). Catalysed by dihydrofolate reductase: P3T75_08280.
  7,8-Dihydrobiopterin => Tetrahydrobiopterin. Tetrahydrobiopterin + NADP+ <=> 7,8-Dihydrobiopterin + NADPH + H+ (R11765, EC 1.5.1.3). Catalysed by dihydrofolate reductase: P3T75_08280.
  Molybdoenzyme molybdenum cofactor => Guanylyl molybdenum cofactor. Molybdoenzyme molybdenum cofactor + GTP <=> Guanylyl molybdenum cofactor + Diphosphate (R11581, EC 2.7.7.77). Catalysed by molybdenum cofactor guanylyltransferase: P3T75_03655.
  THF-polyglutamate <=> THF-polyglutamate. ATP + THF-polyglutamate(n) + L-Glutamate <=> ADP + Orthophosphate + THF-polyglutamate(n+1) (R04241, EC 6.3.2.17). Catalysed by dihydrofolate synthase / folylpolyglutamate synthase: P3T75_09910, P3T75_13150.

Modules complete in this genome
  Molybdenum cofactor biosynthesis, GTP => molybdenum cofactor (M00880)
